A KEGG organism pathway
Organism: Streptomyces changanensis (Prokaryotes > Bacteria > Actinomycetota > Streptomyces)
Projected from a reference pathway through KEGG orthologs, so not all of it need apply to this organism.

## Reactions
* UDP-N-acetyl-alpha-D-glucosamine => UDP-N-acetyl-3-(1-carboxyvinyl)-D-glucosamine. Phosphoenolpyruvate + UDP-N-acetyl-alpha-D-glucosamine <=> UDP-N-acetyl-3-(1-carboxyvinyl)-D-glucosamine + Orthophosphate (R00660, EC 2.5.1.7). Catalysed by UDP-N-acetylglucosamine 1-carboxyvinyltransferase: murA (NRO40_11010), NRO40_23405.
* UDP-N-acetyl-3-(1-carboxyvinyl)-D-glucosamine => UDP-N-acetylmuramate. UDP-N-acetylmuramate + NAD+ <=> UDP-N-acetyl-3-(1-carboxyvinyl)-D-glucosamine + NADH + H+ (R03191, EC 1.3.1.98). Catalysed by UDP-N-acetylmuramate dehydrogenase: NRO40_17800.
* UDP-N-acetylmuramate => UDP-N-acetylmuramoyl-L-alanine. ATP + UDP-N-acetylmuramate + L-Alanine <=> ADP + Orthophosphate + UDP-N-acetylmuramoyl-L-alanine (R03193, EC 6.3.2.8). Catalysed by UDP-N-acetylmuramate--alanine ligase: murC (NRO40_23625).
* UDP-N-acetylmuramoyl-L-alanine => UDP-N-acetylmuramoyl-L-alanyl-D-glutamate. ATP + UDP-N-acetylmuramoyl-L-alanine + D-Glutamate <=> ADP + Orthophosphate + UDP-N-acetylmuramoyl-L-alanyl-D-glutamate (R02783, EC 6.3.2.9). Catalysed by UDP-N-acetylmuramoylalanine--D-glutamate ligase: murD (NRO40_07050).
* UDP-N-acetylmuramoyl-L-alanyl-gamma-D-glutamyl-L-lysine + D-Alanyl-D-alanine => UDPMurNAc(oyl-L-Ala-D-gamma-Glu-L-Lys-D-Ala-D-Ala). ATP + UDP-N-acetylmuramoyl-L-alanyl-gamma-D-glutamyl-L-lysine + D-Alanyl-D-alanine <=> ADP + Orthophosphate + UDPMurNAc(oyl-L-Ala-D-gamma-Glu-L-Lys-D-Ala-D-Ala) (R04573, EC 6.3.2.10). Catalysed by UDP-N-acetylmuramoyl-tripeptide--D-alanyl-D-alanine ligase: murF (NRO40_07060).
* UDPMurNAc(oyl-L-Ala-D-gamma-Glu-L-Lys-D-Ala-D-Ala) + di-trans,poly-cis-Undecaprenyl phosphate => MurAc(oyl-L-Ala-D-gamma-Glu-L-Lys-D-Ala-D-Ala)-diphospho-undecaprenol. UDPMurNAc(oyl-L-Ala-D-gamma-Glu-L-Lys-D-Ala-D-Ala) + di-trans,poly-cis-Undecaprenyl phosphate <=> UMP + MurAc(oyl-L-Ala-D-gamma-Glu-L-Lys-D-Ala-D-Ala)-diphospho-undecaprenol (R05629, EC 2.7.8.13). Catalysed by phospho-N-acetylmuramoyl-pentapeptide-transferase: mraY (NRO40_07055).
* MurAc(oyl-L-Ala-D-gamma-Glu-L-Lys-D-Ala-D-Ala)-diphospho-undecaprenol => Undecaprenyl-diphospho-N-acetylmuramoyl-(N-acetylglucosamine)-L-alanyl-gamma-D-glutamyl-L-lysyl-D-alanyl-D-alanine. MurAc(oyl-L-Ala-D-gamma-Glu-L-Lys-D-Ala-D-Ala)-diphospho-undecaprenol + UDP-N-acetyl-alpha-D-glucosamine <=> Undecaprenyl-diphospho-N-acetylmuramoyl-(N-acetylglucosamine)-L-alanyl-gamma-D-glutamyl-L-lysyl-D-alanyl-D-alanine + UDP (R05662, EC 2.4.1.227). Catalysed by UDP-N-acetylglucosamine--N-acetylmuramyl-(pentapeptide) pyrophosphoryl-undecaprenol N-acetylglucosamine transferase: murG (NRO40_07040).
* Undecaprenyl-diphospho-N-acetylmuramoyl-(N-acetylglucosamine)-L-alanyl-gamma-D-glutamyl-L-lysyl-D-alanyl-D-alanine => Undecaprenyl-diphospho-N-acetylmuramoyl-(N-acetylglucosamine)-L-alanyl-D-isoglutaminyl-L-lysyl-D-alanyl-D-alanine. ATP + Undecaprenyl-diphospho-N-acetylmuramoyl-(N-acetylglucosamine)-L-alanyl-gamma-D-glutamyl-L-lysyl-D-alanyl-D-alanine + Ammonia <=> ADP + Orthophosphate + Undecaprenyl-diphospho-N-acetylmuramoyl-(N-acetylglucosamine)-L-alanyl-D-isoglutaminyl-L-lysyl-D-alanyl-D-alanine (R05030, EC 6.3.5.13). Catalysed by lipid II isoglutaminyl synthase (glutamine-hydrolysing): NRO40_03250; lipid II isoglutaminyl synthase (glutamine-hydrolysing): NRO40_03245.
* UDP-N-acetylmuramoyl-L-alanyl-D-glutamate => UDP-N-acetylmuramoyl-L-alanyl-gamma-D-glutamyl-meso-2,6-diaminopimelate. ATP + UDP-N-acetylmuramoyl-L-alanyl-D-glutamate + meso-2,6-Diaminoheptanedioate <=> ADP + Orthophosphate + UDP-N-acetylmuramoyl-L-alanyl-gamma-D-glutamyl-meso-2,6-diaminopimelate (R02788, EC 6.3.2.13). Catalysed by UDP-N-acetylmuramoyl-L-alanyl-D-glutamate--2,6-diaminopimelate ligase: NRO40_07065.
* UDP-N-acetylmuramoyl-L-alanyl-gamma-D-glutamyl-meso-2,6-diaminopimelate + D-Alanyl-D-alanine => UDP-N-acetylmuramoyl-L-alanyl-D-glutamyl-6-carboxy-L-lysyl-D-alanyl-D-alanine. ATP + UDP-N-acetylmuramoyl-L-alanyl-gamma-D-glutamyl-meso-2,6-diaminopimelate + D-Alanyl-D-alanine <=> ADP + Orthophosphate + UDP-N-acetylmuramoyl-L-alanyl-D-glutamyl-6-carboxy-L-lysyl-D-alanyl-D-alanine (R04617, EC 6.3.2.10). Catalysed by UDP-N-acetylmuramoyl-tripeptide--D-alanyl-D-alanine ligase: murF.
* UDP-N-acetylmuramoyl-L-alanyl-D-glutamyl-6-carboxy-L-lysyl-D-alanyl-D-alanine + di-trans,poly-cis-Undecaprenyl phosphate => Undecaprenyl-diphospho-N-acetylmuramoyl-L-alanyl-D-glutamyl-meso-2,6-diaminopimeloyl-D-alanyl-D-alanine. UDP-N-acetylmuramoyl-L-alanyl-D-glutamyl-6-carboxy-L-lysyl-D-alanyl-D-alanine + di-trans,poly-cis-Undecaprenyl phosphate <=> UMP + Undecaprenyl-diphospho-N-acetylmuramoyl-L-alanyl-D-glutamyl-meso-2,6-diaminopimeloyl-D-alanyl-D-alanine (R05630, EC 2.7.8.13). Catalysed by phospho-N-acetylmuramoyl-pentapeptide-transferase: mraY.
* Undecaprenyl-diphospho-N-acetylmuramoyl-L-alanyl-D-glutamyl-meso-2,6-diaminopimeloyl-D-alanyl-D-alanine => Undecaprenyl-diphospho-N-acetylmuramoyl-(N-acetylglucosamine)-L-alanyl-D-glutamyl-meso-2,6-diaminopimeloyl-D-alanyl-D-alanine. Undecaprenyl-diphospho-N-acetylmuramoyl-L-alanyl-D-glutamyl-meso-2,6-diaminopimeloyl-D-alanyl-D-alanine + UDP-N-acetyl-alpha-D-glucosamine <=> Undecaprenyl-diphospho-N-acetylmuramoyl-(N-acetylglucosamine)-L-alanyl-D-glutamyl-meso-2,6-diaminopimeloyl-D-alanyl-D-alanine + UDP (R05032, EC 2.4.1.227). Catalysed by UDP-N-acetylglucosamine--N-acetylmuramyl-(pentapeptide) pyrophosphoryl-undecaprenol N-acetylglucosamine transferase: murG.
* UDP-N-acetyl-3-(1-carboxyvinyl)-D-glucosamine => UDP-N-acetylmuramate. UDP-N-acetylmuramate + NADP+ <=> UDP-N-acetyl-3-(1-carboxyvinyl)-D-glucosamine + NADPH + H+ (R03192, EC 1.3.1.98). Catalysed by UDP-N-acetylmuramate dehydrogenase: NRO40_17800.
* D-Alanine <=> D-Alanyl-D-alanine. ATP + 2 D-Alanine <=> ADP + Orthophosphate + D-Alanyl-D-alanine (R01150, EC 6.3.2.4). Catalysed by D-alanine-D-alanine ligase: NRO40_21545.
* trans,trans-Farnesyl diphosphate => di-trans,poly-cis-Undecaprenyl diphosphate. trans,trans-Farnesyl diphosphate + 8 Isopentenyl diphosphate <=> di-trans,poly-cis-Undecaprenyl diphosphate + 8 Diphosphate (R06447, EC 2.5.1.31). Catalysed by undecaprenyl diphosphate synthase: uppS (NRO40_00260), NRO40_09050.
* di-trans,poly-cis-Undecaprenyl diphosphate => di-trans,poly-cis-Undecaprenyl phosphate. di-trans,poly-cis-Undecaprenyl diphosphate + H2O <=> di-trans,poly-cis-Undecaprenyl phosphate + Orthophosphate (R05627, EC 3.6.1.27). Catalysed by undecaprenyl-diphosphatase: NRO40_03570; undecaprenyl-diphosphatase: NRO40_13900.

## Other genes on the map
* NRO40_19320: penicillin-binding protein [K05366; EC 2.4.99.28, 3.4.16.4]
* mrdA (NRO40_09430): penicillin-binding protein 2 [K05515; EC 3.4.16.4]
* NRO40_07070: penicillin-binding protein 2 [K03587; EC 3.4.16.4]
* NRO40_06170: penicillin-binding protein 2 [K05364]
* NRO40_14710: penicillin-binding protein 2 [K05364]
* NRO40_20385: penicillin-binding transpeptidase domain-containing protein [K05364]
* NRO40_12610: D-alanyl-D-alanine carboxypeptidase [K07258; EC 3.4.16.4]
* NRO40_15600: D-alanyl-D-alanine carboxypeptidase [K07258; EC 3.4.16.4]
* NRO40_18570: DUF5136 domain-containing protein [K07258; EC 3.4.16.4]
* dacB (NRO40_16735): D-alanyl-D-alanine carboxypeptidase/D-alanyl-D-alanine-endopeptidase [K07259; EC 3.4.16.4, 3.4.21.-]
* dacB (NRO40_16920): D-alanyl-D-alanine carboxypeptidase/D-alanyl-D-alanine-endopeptidase [K07259; EC 3.4.16.4, 3.4.21.-]

Name of this pathway: Peptidoglycan biosynthesis - Streptomyces changanensis
KEGG pathway schg00550
Class: Metabolism > Glycan biosynthesis and metabolism
